Thiamine diphosphate biosynthesis in Pseudonocardia asaccharolytica DSM 44247 = NBRC 16224

Class: Cofactor biosynthesis. Proteins placed by automatic annotation (unreviewed entries).

Sub-pathway: 4-amino-2-methyl-5-diphosphomethylpyrimidine from 5-amino-1-(5-phospho-D-ribosyl)imidazole
Step 2 of 3: hydroxymethylpyrimidine kinase (EC 2.7.1.49); phosphooxymethylpyrimidine kinase (EC 2.7.4.7). Genes: thiD (PA7_08940, A0A511CX50)
  4-amino-5-hydroxymethyl-2-methylpyrimidine + ATP = 4-amino-2-methyl-5-(phosphooxymethyl)pyrimidine + ADP + H(+) [RHEA:23096]
  4-amino-2-methyl-5-(phosphooxymethyl)pyrimidine + ATP = 4-amino-2-methyl-5-(diphosphooxymethyl)pyrimidine + ADP [RHEA:19893]

Sub-pathway: thiamine phosphate from 4-amino-2-methyl-5-diphosphomethylpyrimidine and 4-methyl-5-(2-phosphoethyl)-thiazole
Step 1 of 1: thiamine phosphate synthase (EC 2.5.1.3). Genes: thiE (PA7_43420, A0A511D6T4)
  2-[(2R,5Z)-2-carboxy-4-methylthiazol-5(2H)-ylidene]ethyl phosphate + 4-amino-2-methyl-5-(diphosphooxymethyl)pyrimidine + 2 H(+) = thiamine phosphate + CO2 + diphosphate [RHEA:47844]
  2-(2-carboxy-4-methylthiazol-5-yl)ethyl phosphate + 4-amino-2-methyl-5-(diphosphooxymethyl)pyrimidine + 2 H(+) = thiamine phosphate + CO2 + diphosphate [RHEA:47848]
  4-methyl-5-(2-phosphooxyethyl)-thiazole + 4-amino-2-methyl-5-(diphosphooxymethyl)pyrimidine + H(+) = thiamine phosphate + diphosphate [RHEA:22328]

Sub-pathway: thiamine diphosphate from thiamine phosphate
Step 1 of 1: thiamine-phosphate kinase (EC 2.7.4.16). Genes: thiL (PA7_30930, A0A511D395)
  thiamine phosphate + ATP = thiamine diphosphate + ADP [RHEA:15913]

Not placed at a step:
Member: glycine oxidase (EC 1.4.3.19). Genes: thiO (PA7_43410, A0A511DA30)
  glycine + O2 + H2O = glyoxylate + H2O2 + NH4(+) [RHEA:11532]
Member: phosphomethylpyrimidine synthase (EC 4.1.99.17). Genes: thiC (PA7_08950, A0A511D2C8)
  5-amino-1-(5-phospho-beta-D-ribosyl)imidazole + S-adenosyl-L-methionine = 4-amino-2-methyl-5-(phosphooxymethyl)pyrimidine + CO + 5'-deoxyadenosine + formate + L-methionine + 3 H(+) [RHEA:24840]
Member: thiazole synthase (EC 2.8.1.10). Genes: thiG (PA7_43390, A0A511D6W8)
  [ThiS sulfur-carrier protein]-C-terminal-Gly-aminoethanethioate + 2-iminoacetate + 1-deoxy-D-xylulose 5-phosphate = [ThiS sulfur-carrier protein]-C-terminal Gly-Gly + 2-[(2R,5Z)-2-carboxy-4-methylthiazol-5(2H)-ylidene]ethyl phosphate + 2 H2O + H(+) [RHEA:26297]
Member: aminopyrimidine aminohydrolase (EC 3.5.99.2). Genes: PA7_01540 (A0A511CV41)
  4-amino-5-aminomethyl-2-methylpyrimidine + H2O = 4-amino-5-hydroxymethyl-2-methylpyrimidine + NH4(+) [RHEA:31799]
  thiamine + H2O = 5-(2-hydroxyethyl)-4-methylthiazole + 4-amino-5-hydroxymethyl-2-methylpyrimidine + H(+) [RHEA:17509]
